RNA processing > RNA 3'-end processing > mRNA polyadenylation > Cleavage and Polyadenylation Specificity Factor (CPSF) complex > nuclease component CPSF73-II
Pisum sativum, MapMan bin assignment (PLAZA 5.0)

Identifier: 16.3.1.2.4
Parent bin: RNA processing > RNA 3'-end processing > mRNA polyadenylation > Cleavage and Polyadenylation Specificity Factor (CPSF) complex

Genes assigned to this bin (1):
- Psat6g046600
